Entner-Doudoroff pathway in Natrarchaeobaculum aegyptiacum JWNM-HA 15

Genome GCF_002156705.1 (Euryarchaeota); 1 of 1 orthologous groups present.

- Eda, 2-keto-3-deoxy-6-phosphogluconate aldolase (COG0800; EC 4.1.2.14): B1756_RS04570 (WP_086887485.1, 221 aa)
  2-dehydro-3-deoxy-6-phospho-D-gluconate = D-glyceraldehyde 3-phosphate + pyruvate
